Organism: Citrus sinensis
Source: PlantRegMap (part 3 of 3)
Method: promoter scan with the factor's binding motif, no further support

Genes with the motif in their promoter, continued:
orange1.1g036970m.g, orange1.1g036977m.g, orange1.1g036978m.g, orange1.1g036984m.g, orange1.1g036985m.g, orange1.1g036994m.g, orange1.1g037000m.g, orange1.1g037030m.g, orange1.1g037060m.g, orange1.1g037065m.g, orange1.1g037066m.g, orange1.1g037071m.g, orange1.1g037073m.g, orange1.1g037074m.g, orange1.1g037084m.g, orange1.1g037094m.g, orange1.1g037100m.g, orange1.1g037105m.g, orange1.1g037116m.g, orange1.1g037155m.g, orange1.1g037160m.g, orange1.1g037165m.g, orange1.1g037173m.g, orange1.1g037174m.g, orange1.1g037214m.g,
orange1.1g037240m.g, orange1.1g037247m.g, orange1.1g037262m.g, orange1.1g037269m.g, orange1.1g037279m.g, orange1.1g037291m.g, orange1.1g037296m.g, orange1.1g037305m.g, orange1.1g037308m.g, orange1.1g037326m.g, orange1.1g037334m.g, orange1.1g037351m.g, orange1.1g037354m.g, orange1.1g037395m.g, orange1.1g037404m.g, orange1.1g037405m.g, orange1.1g037406m.g, orange1.1g037414m.g, orange1.1g037427m.g, orange1.1g037428m.g, orange1.1g037453m.g, orange1.1g037456m.g, orange1.1g037470m.g, orange1.1g037479m.g, orange1.1g037487m.g,
orange1.1g037490m.g, orange1.1g037502m.g, orange1.1g037503m.g, orange1.1g037508m.g, orange1.1g037513m.g, orange1.1g037520m.g, orange1.1g037522m.g, orange1.1g037534m.g, orange1.1g037539m.g, orange1.1g037545m.g, orange1.1g037546m.g, orange1.1g037550m.g, orange1.1g037563m.g, orange1.1g037573m.g, orange1.1g037584m.g, orange1.1g037608m.g, orange1.1g037629m.g, orange1.1g037634m.g, orange1.1g037643m.g, orange1.1g037659m.g, orange1.1g037669m.g, orange1.1g037671m.g, orange1.1g037682m.g, orange1.1g037689m.g, orange1.1g037707m.g,
orange1.1g037714m.g, orange1.1g037716m.g, orange1.1g037717m.g, orange1.1g037718m.g, orange1.1g037731m.g, orange1.1g037747m.g, orange1.1g037752m.g, orange1.1g037754m.g, orange1.1g037764m.g, orange1.1g037771m.g, orange1.1g037778m.g, orange1.1g037779m.g, orange1.1g037785m.g, orange1.1g037796m.g, orange1.1g037798m.g, orange1.1g037801m.g, orange1.1g037806m.g, orange1.1g037807m.g, orange1.1g037821m.g, orange1.1g037836m.g, orange1.1g037884m.g, orange1.1g037887m.g, orange1.1g037901m.g, orange1.1g037904m.g, orange1.1g037911m.g,
orange1.1g037918m.g, orange1.1g037922m.g, orange1.1g037924m.g, orange1.1g037934m.g, orange1.1g037951m.g, orange1.1g037954m.g, orange1.1g037956m.g, orange1.1g037958m.g, orange1.1g037960m.g, orange1.1g037968m.g, orange1.1g037969m.g, orange1.1g037988m.g, orange1.1g038003m.g, orange1.1g038007m.g, orange1.1g038013m.g, orange1.1g038018m.g, orange1.1g038019m.g, orange1.1g038034m.g, orange1.1g038038m.g, orange1.1g038042m.g, orange1.1g038049m.g, orange1.1g038051m.g, orange1.1g038059m.g, orange1.1g038079m.g, orange1.1g038093m.g,
orange1.1g038096m.g, orange1.1g038097m.g, orange1.1g038101m.g, orange1.1g038123m.g, orange1.1g038124m.g, orange1.1g038133m.g, orange1.1g038143m.g, orange1.1g038148m.g, orange1.1g038153m.g, orange1.1g038158m.g, orange1.1g038170m.g, orange1.1g038176m.g, orange1.1g038189m.g, orange1.1g038217m.g, orange1.1g038225m.g, orange1.1g038229m.g, orange1.1g038233m.g, orange1.1g038238m.g, orange1.1g038246m.g, orange1.1g038249m.g, orange1.1g038265m.g, orange1.1g038269m.g, orange1.1g038280m.g, orange1.1g038282m.g, orange1.1g038305m.g,
orange1.1g038308m.g, orange1.1g038323m.g, orange1.1g038337m.g, orange1.1g038358m.g, orange1.1g038360m.g, orange1.1g038364m.g, orange1.1g038375m.g, orange1.1g038379m.g, orange1.1g038384m.g, orange1.1g038386m.g, orange1.1g038389m.g, orange1.1g038402m.g, orange1.1g038415m.g, orange1.1g038418m.g, orange1.1g038422m.g, orange1.1g038427m.g, orange1.1g038446m.g, orange1.1g038462m.g, orange1.1g038468m.g, orange1.1g038485m.g, orange1.1g038492m.g, orange1.1g038514m.g, orange1.1g038515m.g, orange1.1g038535m.g, orange1.1g038538m.g,
orange1.1g038564m.g, orange1.1g038567m.g, orange1.1g038606m.g, orange1.1g038609m.g, orange1.1g038615m.g, orange1.1g038630m.g, orange1.1g038637m.g, orange1.1g038649m.g, orange1.1g038651m.g, orange1.1g038663m.g, orange1.1g038664m.g, orange1.1g038683m.g, orange1.1g038695m.g, orange1.1g038729m.g, orange1.1g038730m.g, orange1.1g038733m.g, orange1.1g038735m.g, orange1.1g038739m.g, orange1.1g038750m.g, orange1.1g038751m.g, orange1.1g038754m.g, orange1.1g038773m.g, orange1.1g038778m.g, orange1.1g038783m.g, orange1.1g038787m.g,
orange1.1g038789m.g, orange1.1g038790m.g, orange1.1g038795m.g, orange1.1g038806m.g, orange1.1g038812m.g, orange1.1g038817m.g, orange1.1g038824m.g, orange1.1g038837m.g, orange1.1g038839m.g, orange1.1g038845m.g, orange1.1g038846m.g, orange1.1g038854m.g, orange1.1g038857m.g, orange1.1g038898m.g, orange1.1g038900m.g, orange1.1g038902m.g, orange1.1g038908m.g, orange1.1g038911m.g, orange1.1g038921m.g, orange1.1g038944m.g, orange1.1g038956m.g, orange1.1g038957m.g, orange1.1g038969m.g, orange1.1g038972m.g, orange1.1g038978m.g,
orange1.1g038981m.g, orange1.1g038983m.g, orange1.1g038987m.g, orange1.1g038999m.g, orange1.1g039014m.g, orange1.1g039017m.g, orange1.1g039021m.g, orange1.1g039022m.g, orange1.1g039030m.g, orange1.1g039106m.g, orange1.1g039108m.g, orange1.1g039131m.g, orange1.1g039138m.g, orange1.1g039139m.g, orange1.1g039145m.g, orange1.1g039174m.g, orange1.1g039177m.g, orange1.1g039189m.g, orange1.1g039216m.g, orange1.1g039221m.g, orange1.1g039222m.g, orange1.1g039223m.g, orange1.1g039232m.g, orange1.1g039245m.g, orange1.1g039253m.g,
orange1.1g039257m.g, orange1.1g039263m.g, orange1.1g039274m.g, orange1.1g039295m.g, orange1.1g039298m.g, orange1.1g039323m.g, orange1.1g039334m.g, orange1.1g039335m.g, orange1.1g039337m.g, orange1.1g039347m.g, orange1.1g039349m.g, orange1.1g039359m.g, orange1.1g039362m.g, orange1.1g039371m.g, orange1.1g039385m.g, orange1.1g039386m.g, orange1.1g039387m.g, orange1.1g039401m.g, orange1.1g039410m.g, orange1.1g039443m.g, orange1.1g039445m.g, orange1.1g039449m.g, orange1.1g039451m.g, orange1.1g039464m.g, orange1.1g039469m.g,
orange1.1g039475m.g, orange1.1g039490m.g, orange1.1g039491m.g, orange1.1g039492m.g, orange1.1g039494m.g, orange1.1g039519m.g, orange1.1g039530m.g, orange1.1g039537m.g, orange1.1g039540m.g, orange1.1g039542m.g, orange1.1g039546m.g, orange1.1g039549m.g, orange1.1g039550m.g, orange1.1g039558m.g, orange1.1g039584m.g, orange1.1g039585m.g, orange1.1g039586m.g, orange1.1g039595m.g, orange1.1g039598m.g, orange1.1g039600m.g, orange1.1g039615m.g, orange1.1g039624m.g, orange1.1g039625m.g, orange1.1g039635m.g, orange1.1g039639m.g,
orange1.1g039680m.g, orange1.1g039684m.g, orange1.1g039688m.g, orange1.1g039691m.g, orange1.1g039701m.g, orange1.1g039706m.g, orange1.1g039715m.g, orange1.1g039716m.g, orange1.1g039735m.g, orange1.1g039741m.g, orange1.1g039755m.g, orange1.1g039760m.g, orange1.1g039772m.g, orange1.1g039774m.g, orange1.1g039775m.g, orange1.1g039779m.g, orange1.1g039801m.g, orange1.1g039819m.g, orange1.1g039842m.g, orange1.1g039858m.g, orange1.1g039859m.g, orange1.1g039862m.g, orange1.1g039863m.g, orange1.1g039864m.g, orange1.1g039866m.g,
orange1.1g039879m.g, orange1.1g039894m.g, orange1.1g039900m.g, orange1.1g039917m.g, orange1.1g039918m.g, orange1.1g039922m.g, orange1.1g039926m.g, orange1.1g039928m.g, orange1.1g039943m.g, orange1.1g039951m.g, orange1.1g039952m.g, orange1.1g039953m.g, orange1.1g039969m.g, orange1.1g040008m.g, orange1.1g040013m.g, orange1.1g040015m.g, orange1.1g040027m.g, orange1.1g040039m.g, orange1.1g040048m.g, orange1.1g040062m.g, orange1.1g040096m.g, orange1.1g040106m.g, orange1.1g040107m.g, orange1.1g040111m.g, orange1.1g040115m.g,
orange1.1g040118m.g, orange1.1g040120m.g, orange1.1g040143m.g, orange1.1g040145m.g, orange1.1g040159m.g, orange1.1g040165m.g, orange1.1g040169m.g, orange1.1g040182m.g, orange1.1g040189m.g, orange1.1g040190m.g, orange1.1g040192m.g, orange1.1g040195m.g, orange1.1g040204m.g, orange1.1g040215m.g, orange1.1g040220m.g, orange1.1g040222m.g, orange1.1g040225m.g, orange1.1g040229m.g, orange1.1g040245m.g, orange1.1g040247m.g, orange1.1g040252m.g, orange1.1g040258m.g, orange1.1g040260m.g, orange1.1g040264m.g, orange1.1g040271m.g,
orange1.1g040282m.g, orange1.1g040293m.g, orange1.1g040317m.g, orange1.1g040323m.g, orange1.1g040327m.g, orange1.1g040333m.g, orange1.1g040334m.g, orange1.1g040368m.g, orange1.1g040390m.g, orange1.1g040391m.g, orange1.1g040408m.g, orange1.1g040409m.g, orange1.1g040421m.g, orange1.1g040433m.g, orange1.1g040436m.g, orange1.1g040441m.g, orange1.1g040442m.g, orange1.1g040443m.g, orange1.1g040450m.g, orange1.1g040454m.g, orange1.1g040455m.g, orange1.1g040472m.g, orange1.1g040475m.g, orange1.1g040481m.g, orange1.1g040485m.g,
orange1.1g040492m.g, orange1.1g040513m.g, orange1.1g040514m.g, orange1.1g040515m.g, orange1.1g040520m.g, orange1.1g040522m.g, orange1.1g040538m.g, orange1.1g040540m.g, orange1.1g040561m.g, orange1.1g040568m.g, orange1.1g040573m.g, orange1.1g040574m.g, orange1.1g040576m.g, orange1.1g040584m.g, orange1.1g040585m.g, orange1.1g040599m.g, orange1.1g040602m.g, orange1.1g040607m.g, orange1.1g040608m.g, orange1.1g040629m.g, orange1.1g040637m.g, orange1.1g040641m.g, orange1.1g040650m.g, orange1.1g040687m.g, orange1.1g040695m.g,
orange1.1g040697m.g, orange1.1g040713m.g, orange1.1g040719m.g, orange1.1g040732m.g, orange1.1g040737m.g, orange1.1g040739m.g, orange1.1g040769m.g, orange1.1g040770m.g, orange1.1g040775m.g, orange1.1g040778m.g, orange1.1g040792m.g, orange1.1g040794m.g, orange1.1g040822m.g, orange1.1g040825m.g, orange1.1g040858m.g, orange1.1g040877m.g, orange1.1g040898m.g, orange1.1g040899m.g, orange1.1g040900m.g, orange1.1g040903m.g, orange1.1g040914m.g, orange1.1g040918m.g, orange1.1g040930m.g, orange1.1g040936m.g, orange1.1g040947m.g,
orange1.1g040949m.g, orange1.1g040950m.g, orange1.1g040959m.g, orange1.1g040995m.g, orange1.1g040997m.g, orange1.1g041017m.g, orange1.1g041027m.g, orange1.1g041032m.g, orange1.1g041039m.g, orange1.1g041052m.g, orange1.1g041085m.g, orange1.1g041090m.g, orange1.1g041108m.g, orange1.1g041114m.g, orange1.1g041125m.g, orange1.1g041126m.g, orange1.1g041127m.g, orange1.1g041136m.g, orange1.1g041151m.g, orange1.1g041152m.g, orange1.1g041158m.g, orange1.1g041172m.g, orange1.1g041179m.g, orange1.1g041184m.g, orange1.1g041200m.g,
orange1.1g041202m.g, orange1.1g041226m.g, orange1.1g041236m.g, orange1.1g041248m.g, orange1.1g041251m.g, orange1.1g041252m.g, orange1.1g041258m.g, orange1.1g041266m.g, orange1.1g041277m.g, orange1.1g041288m.g, orange1.1g041294m.g, orange1.1g041305m.g, orange1.1g041310m.g, orange1.1g041320m.g, orange1.1g041326m.g, orange1.1g041341m.g, orange1.1g041350m.g, orange1.1g041352m.g, orange1.1g041364m.g, orange1.1g041378m.g, orange1.1g041383m.g, orange1.1g041404m.g, orange1.1g041406m.g, orange1.1g041407m.g, orange1.1g041411m.g,
orange1.1g041427m.g, orange1.1g041435m.g, orange1.1g041446m.g, orange1.1g041447m.g, orange1.1g041450m.g, orange1.1g041451m.g, orange1.1g041456m.g, orange1.1g041458m.g, orange1.1g041471m.g, orange1.1g041472m.g, orange1.1g041492m.g, orange1.1g041504m.g, orange1.1g041506m.g, orange1.1g041508m.g, orange1.1g041509m.g, orange1.1g041528m.g, orange1.1g041538m.g, orange1.1g041544m.g, orange1.1g041551m.g, orange1.1g041557m.g, orange1.1g041567m.g, orange1.1g041569m.g, orange1.1g041574m.g, orange1.1g041577m.g, orange1.1g041588m.g,
orange1.1g041602m.g, orange1.1g041605m.g, orange1.1g041618m.g, orange1.1g041621m.g, orange1.1g041622m.g, orange1.1g041630m.g, orange1.1g041643m.g, orange1.1g041651m.g, orange1.1g041667m.g, orange1.1g041680m.g, orange1.1g041686m.g, orange1.1g041698m.g, orange1.1g041739m.g, orange1.1g041747m.g, orange1.1g041751m.g, orange1.1g041754m.g, orange1.1g041755m.g, orange1.1g041765m.g, orange1.1g041767m.g, orange1.1g041784m.g, orange1.1g041801m.g, orange1.1g041813m.g, orange1.1g041817m.g, orange1.1g041819m.g, orange1.1g041825m.g,
orange1.1g041849m.g, orange1.1g041854m.g, orange1.1g041864m.g, orange1.1g041875m.g, orange1.1g041878m.g, orange1.1g041892m.g, orange1.1g041901m.g, orange1.1g041905m.g, orange1.1g041913m.g, orange1.1g041914m.g, orange1.1g041933m.g, orange1.1g041934m.g, orange1.1g041946m.g, orange1.1g041950m.g, orange1.1g041962m.g, orange1.1g041974m.g, orange1.1g041978m.g, orange1.1g041979m.g, orange1.1g041980m.g, orange1.1g041991m.g, orange1.1g041993m.g, orange1.1g041994m.g, orange1.1g042015m.g, orange1.1g042026m.g, orange1.1g042030m.g,
orange1.1g042042m.g, orange1.1g042043m.g, orange1.1g042046m.g, orange1.1g042058m.g, orange1.1g042064m.g, orange1.1g042069m.g, orange1.1g042079m.g, orange1.1g042106m.g, orange1.1g042127m.g, orange1.1g042145m.g, orange1.1g042149m.g, orange1.1g042150m.g, orange1.1g042165m.g, orange1.1g042166m.g, orange1.1g042171m.g, orange1.1g042178m.g, orange1.1g042191m.g, orange1.1g042197m.g, orange1.1g042200m.g, orange1.1g042206m.g, orange1.1g042221m.g, orange1.1g042246m.g, orange1.1g042255m.g, orange1.1g042259m.g, orange1.1g042260m.g,
orange1.1g042269m.g, orange1.1g042275m.g, orange1.1g042277m.g, orange1.1g042284m.g, orange1.1g042286m.g, orange1.1g042287m.g, orange1.1g042293m.g, orange1.1g042295m.g, orange1.1g042300m.g, orange1.1g042319m.g, orange1.1g042347m.g, orange1.1g042357m.g, orange1.1g042371m.g, orange1.1g042373m.g, orange1.1g042377m.g, orange1.1g042381m.g, orange1.1g042388m.g, orange1.1g042390m.g, orange1.1g042406m.g, orange1.1g042427m.g, orange1.1g042438m.g, orange1.1g042442m.g, orange1.1g042446m.g, orange1.1g042453m.g, orange1.1g042454m.g,
orange1.1g042456m.g, orange1.1g042488m.g, orange1.1g042490m.g, orange1.1g042501m.g, orange1.1g042503m.g, orange1.1g042509m.g, orange1.1g042519m.g, orange1.1g042522m.g, orange1.1g042524m.g, orange1.1g042526m.g, orange1.1g042528m.g, orange1.1g042532m.g, orange1.1g042539m.g, orange1.1g042542m.g, orange1.1g042553m.g, orange1.1g042556m.g, orange1.1g042587m.g, orange1.1g042599m.g, orange1.1g042600m.g, orange1.1g042616m.g, orange1.1g042618m.g, orange1.1g042634m.g, orange1.1g042649m.g, orange1.1g042660m.g, orange1.1g042673m.g,
orange1.1g042681m.g, orange1.1g042694m.g, orange1.1g042703m.g, orange1.1g042714m.g, orange1.1g042716m.g, orange1.1g042725m.g, orange1.1g042737m.g, orange1.1g042748m.g, orange1.1g042752m.g, orange1.1g042759m.g, orange1.1g042763m.g, orange1.1g042766m.g, orange1.1g042771m.g, orange1.1g042782m.g, orange1.1g042807m.g, orange1.1g042808m.g, orange1.1g042813m.g, orange1.1g042821m.g, orange1.1g042830m.g, orange1.1g042832m.g, orange1.1g042836m.g, orange1.1g042838m.g, orange1.1g042862m.g, orange1.1g042864m.g, orange1.1g042866m.g,
orange1.1g042877m.g, orange1.1g042883m.g, orange1.1g042885m.g, orange1.1g042889m.g, orange1.1g042892m.g, orange1.1g042898m.g, orange1.1g042904m.g, orange1.1g042905m.g, orange1.1g042906m.g, orange1.1g042910m.g, orange1.1g042913m.g, orange1.1g042925m.g, orange1.1g042926m.g, orange1.1g042936m.g, orange1.1g042938m.g, orange1.1g042950m.g, orange1.1g042956m.g, orange1.1g042966m.g, orange1.1g042968m.g, orange1.1g042970m.g, orange1.1g042971m.g, orange1.1g042973m.g, orange1.1g042976m.g, orange1.1g042977m.g, orange1.1g042988m.g,
orange1.1g042996m.g, orange1.1g042999m.g, orange1.1g043004m.g, orange1.1g043019m.g, orange1.1g043043m.g, orange1.1g043045m.g, orange1.1g043058m.g, orange1.1g043079m.g, orange1.1g043083m.g, orange1.1g043088m.g, orange1.1g043094m.g, orange1.1g043095m.g, orange1.1g043104m.g, orange1.1g043113m.g, orange1.1g043118m.g, orange1.1g043134m.g, orange1.1g043136m.g, orange1.1g043142m.g, orange1.1g043153m.g, orange1.1g043155m.g, orange1.1g043159m.g, orange1.1g043173m.g, orange1.1g043175m.g, orange1.1g043186m.g, orange1.1g043190m.g,
orange1.1g043192m.g, orange1.1g043203m.g, orange1.1g043224m.g, orange1.1g043227m.g, orange1.1g043233m.g, orange1.1g043236m.g, orange1.1g043248m.g, orange1.1g043250m.g, orange1.1g043252m.g, orange1.1g043262m.g, orange1.1g043271m.g, orange1.1g043313m.g, orange1.1g043317m.g, orange1.1g043321m.g, orange1.1g043322m.g, orange1.1g043349m.g, orange1.1g043350m.g, orange1.1g043359m.g, orange1.1g043363m.g, orange1.1g043400m.g, orange1.1g043428m.g, orange1.1g043430m.g, orange1.1g043440m.g, orange1.1g043442m.g, orange1.1g043446m.g,
orange1.1g043458m.g, orange1.1g043463m.g, orange1.1g043471m.g, orange1.1g043477m.g, orange1.1g043478m.g, orange1.1g043483m.g, orange1.1g043489m.g, orange1.1g043502m.g, orange1.1g043508m.g, orange1.1g043512m.g, orange1.1g043520m.g, orange1.1g043522m.g, orange1.1g043529m.g, orange1.1g043540m.g, orange1.1g043543m.g, orange1.1g043544m.g, orange1.1g043547m.g, orange1.1g043554m.g, orange1.1g043556m.g, orange1.1g043576m.g, orange1.1g043582m.g, orange1.1g043585m.g, orange1.1g043601m.g, orange1.1g043608m.g, orange1.1g043609m.g,
orange1.1g043610m.g, orange1.1g043611m.g, orange1.1g043628m.g, orange1.1g043656m.g, orange1.1g043663m.g, orange1.1g043666m.g, orange1.1g043673m.g, orange1.1g043676m.g, orange1.1g043681m.g, orange1.1g043682m.g, orange1.1g043703m.g, orange1.1g043706m.g, orange1.1g043709m.g, orange1.1g043716m.g, orange1.1g043718m.g, orange1.1g043722m.g, orange1.1g043725m.g, orange1.1g043728m.g, orange1.1g043745m.g, orange1.1g043761m.g, orange1.1g043763m.g, orange1.1g043764m.g, orange1.1g043779m.g, orange1.1g043785m.g, orange1.1g043787m.g,
orange1.1g043788m.g, orange1.1g043794m.g, orange1.1g043811m.g, orange1.1g043813m.g, orange1.1g043823m.g, orange1.1g043828m.g, orange1.1g043839m.g, orange1.1g043845m.g, orange1.1g043855m.g, orange1.1g043861m.g, orange1.1g043862m.g, orange1.1g043869m.g, orange1.1g043878m.g, orange1.1g043881m.g, orange1.1g043894m.g, orange1.1g043907m.g, orange1.1g043909m.g, orange1.1g043911m.g, orange1.1g043914m.g, orange1.1g043915m.g, orange1.1g043924m.g, orange1.1g043932m.g, orange1.1g043937m.g, orange1.1g043944m.g, orange1.1g043947m.g,
orange1.1g043954m.g, orange1.1g043957m.g, orange1.1g043961m.g, orange1.1g043968m.g, orange1.1g043971m.g, orange1.1g043976m.g, orange1.1g043984m.g, orange1.1g043988m.g, orange1.1g043994m.g, orange1.1g043997m.g, orange1.1g044011m.g, orange1.1g044022m.g, orange1.1g044037m.g, orange1.1g044039m.g, orange1.1g044048m.g, orange1.1g044055m.g, orange1.1g044056m.g, orange1.1g044057m.g, orange1.1g044058m.g, orange1.1g044075m.g, orange1.1g044081m.g, orange1.1g044099m.g, orange1.1g044106m.g, orange1.1g044109m.g, orange1.1g044118m.g,
orange1.1g044122m.g, orange1.1g044128m.g, orange1.1g044131m.g, orange1.1g044140m.g, orange1.1g044146m.g, orange1.1g044150m.g, orange1.1g044152m.g, orange1.1g044163m.g, orange1.1g044166m.g, orange1.1g044207m.g, orange1.1g044214m.g, orange1.1g044215m.g, orange1.1g044218m.g, orange1.1g044225m.g, orange1.1g044235m.g, orange1.1g044243m.g, orange1.1g044271m.g, orange1.1g044272m.g, orange1.1g044280m.g, orange1.1g044288m.g, orange1.1g044301m.g, orange1.1g044307m.g, orange1.1g044334m.g, orange1.1g044336m.g, orange1.1g044337m.g,
orange1.1g044340m.g, orange1.1g044352m.g, orange1.1g044362m.g, orange1.1g044367m.g, orange1.1g044369m.g, orange1.1g044380m.g, orange1.1g044384m.g, orange1.1g044386m.g, orange1.1g044391m.g, orange1.1g044401m.g, orange1.1g044422m.g, orange1.1g044443m.g, orange1.1g044454m.g, orange1.1g044470m.g, orange1.1g044482m.g, orange1.1g044486m.g, orange1.1g044487m.g, orange1.1g044488m.g, orange1.1g044501m.g, orange1.1g044504m.g, orange1.1g044512m.g, orange1.1g044523m.g, orange1.1g044528m.g, orange1.1g044540m.g, orange1.1g044550m.g,
orange1.1g044561m.g, orange1.1g044564m.g, orange1.1g044578m.g, orange1.1g044586m.g, orange1.1g044596m.g, orange1.1g044600m.g, orange1.1g044601m.g, orange1.1g044623m.g, orange1.1g044628m.g, orange1.1g044630m.g, orange1.1g044640m.g, orange1.1g044649m.g, orange1.1g044652m.g, orange1.1g044657m.g, orange1.1g044666m.g, orange1.1g044670m.g, orange1.1g044676m.g, orange1.1g044678m.g, orange1.1g044682m.g, orange1.1g044692m.g, orange1.1g044719m.g, orange1.1g044721m.g, orange1.1g044723m.g, orange1.1g044727m.g, orange1.1g044738m.g,
orange1.1g044747m.g, orange1.1g044749m.g, orange1.1g044751m.g, orange1.1g044754m.g, orange1.1g044777m.g, orange1.1g044778m.g, orange1.1g044782m.g, orange1.1g044793m.g, orange1.1g044809m.g, orange1.1g044818m.g, orange1.1g044850m.g, orange1.1g044861m.g, orange1.1g044880m.g, orange1.1g044883m.g, orange1.1g044887m.g, orange1.1g044898m.g, orange1.1g044906m.g, orange1.1g044913m.g, orange1.1g044916m.g, orange1.1g044919m.g, orange1.1g044923m.g, orange1.1g044938m.g, orange1.1g044964m.g, orange1.1g044979m.g, orange1.1g044980m.g,
orange1.1g044989m.g, orange1.1g044996m.g, orange1.1g045006m.g, orange1.1g045011m.g, orange1.1g045014m.g, orange1.1g045020m.g, orange1.1g045024m.g, orange1.1g045029m.g, orange1.1g045030m.g, orange1.1g045034m.g, orange1.1g045047m.g, orange1.1g045050m.g, orange1.1g045054m.g, orange1.1g045071m.g, orange1.1g045086m.g, orange1.1g045097m.g, orange1.1g045099m.g, orange1.1g045106m.g, orange1.1g045117m.g, orange1.1g045129m.g, orange1.1g045130m.g, orange1.1g045154m.g, orange1.1g045155m.g, orange1.1g045181m.g, orange1.1g045193m.g,
orange1.1g045195m.g, orange1.1g045196m.g, orange1.1g045200m.g, orange1.1g045225m.g, orange1.1g045234m.g, orange1.1g045246m.g, orange1.1g045248m.g, orange1.1g045251m.g, orange1.1g045256m.g, orange1.1g045257m.g, orange1.1g045260m.g, orange1.1g045273m.g, orange1.1g045290m.g, orange1.1g045297m.g, orange1.1g045304m.g, orange1.1g045316m.g, orange1.1g045320m.g, orange1.1g045324m.g, orange1.1g045334m.g, orange1.1g045347m.g, orange1.1g045349m.g, orange1.1g045350m.g, orange1.1g045355m.g, orange1.1g045360m.g, orange1.1g045363m.g,
orange1.1g045379m.g, orange1.1g045400m.g, orange1.1g045407m.g, orange1.1g045417m.g, orange1.1g045425m.g, orange1.1g045441m.g, orange1.1g045447m.g, orange1.1g045456m.g, orange1.1g045480m.g, orange1.1g045496m.g, orange1.1g045506m.g, orange1.1g045507m.g, orange1.1g045509m.g, orange1.1g045513m.g, orange1.1g045516m.g, orange1.1g045517m.g, orange1.1g045533m.g, orange1.1g045537m.g, orange1.1g045553m.g, orange1.1g045556m.g, orange1.1g045566m.g, orange1.1g045569m.g, orange1.1g045574m.g, orange1.1g045584m.g, orange1.1g045590m.g,
orange1.1g045602m.g, orange1.1g045610m.g, orange1.1g045622m.g, orange1.1g045624m.g, orange1.1g045632m.g, orange1.1g045652m.g, orange1.1g045668m.g, orange1.1g045671m.g, orange1.1g045672m.g, orange1.1g045691m.g, orange1.1g045702m.g, orange1.1g045708m.g, orange1.1g045711m.g, orange1.1g045724m.g, orange1.1g045728m.g, orange1.1g045745m.g, orange1.1g045747m.g, orange1.1g045751m.g, orange1.1g045756m.g, orange1.1g045770m.g, orange1.1g045783m.g, orange1.1g045786m.g, orange1.1g045798m.g, orange1.1g045802m.g, orange1.1g045817m.g,
orange1.1g045820m.g, orange1.1g045821m.g, orange1.1g045826m.g, orange1.1g045841m.g, orange1.1g045875m.g, orange1.1g045878m.g, orange1.1g045898m.g, orange1.1g045909m.g, orange1.1g045919m.g, orange1.1g045921m.g, orange1.1g045922m.g, orange1.1g045953m.g, orange1.1g045957m.g, orange1.1g045959m.g, orange1.1g045963m.g, orange1.1g045966m.g, orange1.1g045975m.g, orange1.1g045992m.g, orange1.1g046001m.g, orange1.1g046009m.g, orange1.1g046010m.g, orange1.1g046011m.g, orange1.1g046022m.g, orange1.1g046053m.g, orange1.1g046054m.g,
orange1.1g046062m.g, orange1.1g046071m.g, orange1.1g046088m.g, orange1.1g046089m.g, orange1.1g046101m.g, orange1.1g046107m.g, orange1.1g046128m.g, orange1.1g046132m.g, orange1.1g046141m.g, orange1.1g046142m.g, orange1.1g046143m.g, orange1.1g046163m.g, orange1.1g046180m.g, orange1.1g046182m.g, orange1.1g046186m.g, orange1.1g046187m.g, orange1.1g046193m.g, orange1.1g046196m.g, orange1.1g046200m.g, orange1.1g046205m.g, orange1.1g046219m.g, orange1.1g046230m.g, orange1.1g046238m.g, orange1.1g046260m.g, orange1.1g046265m.g,
orange1.1g046274m.g, orange1.1g046281m.g, orange1.1g046289m.g, orange1.1g046297m.g, orange1.1g046304m.g, orange1.1g046325m.g, orange1.1g046326m.g, orange1.1g046330m.g, orange1.1g046352m.g, orange1.1g046372m.g, orange1.1g046386m.g, orange1.1g046413m.g, orange1.1g046416m.g, orange1.1g046453m.g, orange1.1g046473m.g, orange1.1g046493m.g, orange1.1g046499m.g, orange1.1g046525m.g, orange1.1g046528m.g, orange1.1g046538m.g, orange1.1g046543m.g, orange1.1g046545m.g, orange1.1g046549m.g, orange1.1g046552m.g, orange1.1g046563m.g,
orange1.1g046564m.g, orange1.1g046579m.g, orange1.1g046580m.g, orange1.1g046581m.g, orange1.1g046582m.g, orange1.1g046591m.g, orange1.1g046598m.g, orange1.1g046602m.g, orange1.1g046607m.g, orange1.1g046625m.g, orange1.1g046627m.g, orange1.1g046633m.g, orange1.1g046634m.g, orange1.1g046644m.g, orange1.1g046649m.g, orange1.1g046654m.g, orange1.1g046673m.g, orange1.1g046695m.g, orange1.1g046700m.g, orange1.1g046721m.g, orange1.1g046732m.g, orange1.1g046743m.g, orange1.1g046746m.g, orange1.1g046771m.g, orange1.1g046773m.g,
orange1.1g046786m.g, orange1.1g046809m.g, orange1.1g046832m.g, orange1.1g046844m.g, orange1.1g046859m.g, orange1.1g046869m.g, orange1.1g046871m.g, orange1.1g046880m.g, orange1.1g046882m.g, orange1.1g046890m.g, orange1.1g046897m.g, orange1.1g046898m.g, orange1.1g046914m.g, orange1.1g046917m.g, orange1.1g046923m.g, orange1.1g046926m.g, orange1.1g046930m.g, orange1.1g046936m.g, orange1.1g046946m.g, orange1.1g046948m.g, orange1.1g046955m.g, orange1.1g046958m.g, orange1.1g047004m.g, orange1.1g047011m.g, orange1.1g047020m.g,
orange1.1g047025m.g, orange1.1g047030m.g, orange1.1g047049m.g, orange1.1g047053m.g, orange1.1g047076m.g, orange1.1g047100m.g, orange1.1g047102m.g, orange1.1g047103m.g, orange1.1g047110m.g, orange1.1g047115m.g, orange1.1g047119m.g, orange1.1g047120m.g, orange1.1g047130m.g, orange1.1g047143m.g, orange1.1g047149m.g, orange1.1g047163m.g, orange1.1g047173m.g, orange1.1g047194m.g, orange1.1g047246m.g, orange1.1g047252m.g, orange1.1g047253m.g, orange1.1g047261m.g, orange1.1g047277m.g, orange1.1g047278m.g, orange1.1g047282m.g,
orange1.1g047286m.g, orange1.1g047290m.g, orange1.1g047293m.g, orange1.1g047298m.g, orange1.1g047303m.g, orange1.1g047305m.g, orange1.1g047318m.g, orange1.1g047336m.g, orange1.1g047363m.g, orange1.1g047366m.g, orange1.1g047385m.g, orange1.1g047386m.g, orange1.1g047398m.g, orange1.1g047402m.g, orange1.1g047409m.g, orange1.1g047414m.g, orange1.1g047424m.g, orange1.1g047431m.g, orange1.1g047434m.g, orange1.1g047437m.g, orange1.1g047456m.g, orange1.1g047461m.g, orange1.1g047476m.g, orange1.1g047483m.g, orange1.1g047487m.g,
orange1.1g047490m.g, orange1.1g047493m.g, orange1.1g047498m.g, orange1.1g047507m.g, orange1.1g047524m.g, orange1.1g047534m.g, orange1.1g047545m.g, orange1.1g047553m.g, orange1.1g047567m.g, orange1.1g047572m.g, orange1.1g047577m.g, orange1.1g047584m.g, orange1.1g047586m.g, orange1.1g047594m.g, orange1.1g047595m.g, orange1.1g047596m.g, orange1.1g047604m.g, orange1.1g047615m.g, orange1.1g047621m.g, orange1.1g047622m.g, orange1.1g047628m.g, orange1.1g047638m.g, orange1.1g047659m.g, orange1.1g047676m.g, orange1.1g047684m.g,
orange1.1g047685m.g, orange1.1g047686m.g, orange1.1g047687m.g, orange1.1g047695m.g, orange1.1g047696m.g, orange1.1g047698m.g, orange1.1g047711m.g, orange1.1g047720m.g, orange1.1g047726m.g, orange1.1g047729m.g, orange1.1g047747m.g, orange1.1g047753m.g, orange1.1g047754m.g, orange1.1g047756m.g, orange1.1g047769m.g, orange1.1g047770m.g, orange1.1g047774m.g, orange1.1g047780m.g, orange1.1g047785m.g, orange1.1g047796m.g, orange1.1g047799m.g, orange1.1g047818m.g, orange1.1g047831m.g, orange1.1g047833m.g, orange1.1g047853m.g,
orange1.1g047865m.g, orange1.1g047894m.g, orange1.1g047911m.g, orange1.1g047929m.g, orange1.1g047930m.g, orange1.1g047936m.g, orange1.1g047939m.g, orange1.1g047946m.g, orange1.1g047970m.g, orange1.1g047973m.g, orange1.1g047979m.g, orange1.1g048010m.g, orange1.1g048023m.g, orange1.1g048035m.g, orange1.1g048036m.g, orange1.1g048072m.g, orange1.1g048082m.g, orange1.1g048087m.g, orange1.1g048093m.g, orange1.1g048113m.g, orange1.1g048115m.g, orange1.1g048121m.g, orange1.1g048152m.g, orange1.1g048156m.g, orange1.1g048158m.g,
orange1.1g048171m.g, orange1.1g048174m.g, orange1.1g048178m.g, orange1.1g048183m.g, orange1.1g048207m.g, orange1.1g048213m.g, orange1.1g048215m.g, orange1.1g048225m.g, orange1.1g048249m.g, orange1.1g048261m.g, orange1.1g048278m.g, orange1.1g048279m.g, orange1.1g048284m.g, orange1.1g048288m.g, orange1.1g048294m.g, orange1.1g048300m.g, orange1.1g048308m.g, orange1.1g048325m.g, orange1.1g048327m.g, orange1.1g048334m.g, orange1.1g048343m.g, orange1.1g048346m.g, orange1.1g048349m.g, orange1.1g048360m.g, orange1.1g048380m.g,
orange1.1g048383m.g, orange1.1g048384m.g, orange1.1g048389m.g, orange1.1g048390m.g, orange1.1g048397m.g, orange1.1g048409m.g, orange1.1g048432m.g, orange1.1g048476m.g, orange1.1g048507m.g, orange1.1g048525m.g, orange1.1g048539m.g, orange1.1g048546m.g, orange1.1g048552m.g, orange1.1g048553m.g, orange1.1g048557m.g, orange1.1g048565m.g, orange1.1g048582m.g, orange1.1g048583m.g, orange1.1g048586m.g, orange1.1g048599m.g, orange1.1g048609m.g, orange1.1g048613m.g, orange1.1g048621m.g, orange1.1g048650m.g, orange1.1g048652m.g,
orange1.1g048655m.g, orange1.1g048663m.g, orange1.1g048668m.g, orange1.1g048675m.g, orange1.1g048709m.g, orange1.1g048727m.g, orange1.1g048729m.g, orange1.1g048759m.g, orange1.1g048761m.g, orange1.1g048772m.g, orange1.1g048777m.g, orange1.1g048782m.g, orange1.1g048802m.g, orange1.1g048804m.g, orange1.1g048817m.g, orange1.1g048818m.g, orange1.1g048821m.g, orange1.1g048832m.g, orange1.1g048834m.g

Regulon: orange1.1g021633m.g targets
